S-adenosylmethioninamine biosynthesis in Megamonas hypermegale

Class: Amine and polyamine biosynthesis. Proteins placed by automatic annotation (unreviewed entries).

Sub-pathway: S-adenosylmethioninamine from S-adenosyl-L-methionine
Step 1 of 1: adenosylmethionine decarboxylase (EC 4.1.1.50). Genes: speD (SAMEA4364220_00344, A0A239TBV6)
  S-adenosyl-L-methionine + H(+) = S-adenosyl 3-(methylsulfanyl)propylamine + CO2 [RHEA:15981]
